A pathway in Equus caballus.

How the pathway is wired (the order is not curated; it follows the arrows of the diagram):
1. [Oncogene induced senescence] stimulates CERS4
2. (serine, Palmitoyl-CoA) is converted to 3-ketodihydrosphingosine (catalysed by SPTLC1; PMID 30108193)
3. 3-ketodihydrosphingosine is converted to C18-dihydrosphingosine (catalysed by KDSR; PMID 30108193)
4. C18-dihydrosphingosine is converted to Dihydroceramides (catalysed by CERS4)
5. Dihydroceramides binds ceramides (catalysed by DEGS1; PMID 30108193)
6. ceramides is converted to Glucosylceramide (catalysed by UGCG; PMID 20919643)
7. ceramides is converted to Sphingosine (catalysed by ASAH1; PMID 34102611)
8. ceramides inhibits TERT (PMID 12011103)
9. ceramides stimulates (PP1, PP2) (PMID 30108193)
10. ceramides stimulates p53 (PMID 30108193)
11. Glucosylceramide is converted to ceramides (catalysed by GBA (GBA1); PMID 29090099)
12. Sphingosine is converted to Sphingosine-1-phosphate (catalysed by SPHK1; PMID 32839400)
13. Sphingosine is converted to ceramides (catalysed by CERS2; PMID 30060809)
14. Sphingosine-1-phosphate inhibits CERS2 (PMID 33414460)
15. Sphingosine-1-phosphate binds S1PR2 (stimulated by [Senescence]; PMID 32839400)
16. Sphingosine-1-phosphate is converted to Sphingosine (catalysed by SGPP1; PMID 29090099)
17. Sphingosine-1-phosphate stimulates TERT (PMID 33414460)
18. Sphingosine-1-phosphate binds (S1PR5, S1PR1) (inhibited by [Senescence]; PMID 30108193)
19. S1PR2 stimulates Cytokine release (PMID 32839400)
20. TERT stimulates Telomere maintainance (PMID 33414460)
21. Telomere maintainance stimulates Senescence escape (PMID 33414460)
22. (S1PR5, S1PR1) stimulates (MTOR, MAPK1, PLCB1) (PMID 30108193)
23. (MTOR, MAPK1, PLCB1) stimulates Proliferation (PMID 30108193)
24. (PP1, PP2) inhibits MTOR (PMID 30108193)
25. (PP1, PP2) stimulates CDKN1A
26. CDKN1A inhibits (CDK4, CDK2)
27. p53 stimulates CERS2 (PMID 30060809)
28. p53 stimulates SMPD3 (PMID 30060809)
29. p53 inhibits SPHK1 (PMID 30885289)
30. p53 stimulates CDKN1A (PMID 30108193)
31. p53 stimulates ([Senescence], [SASP], [NF-κB]) (PMID 34064003)
32. [Senescence] inhibits UGCG (PMID 20919643)
33. [Senescence] stimulates GLB1 (TMPPE) (PMID 29090099)
34. [Senescence] stimulates GBA (GBA1) (PMID 29090099)
35. [Senescence] stimulates SGMS2 (PMID 34064003)
36. lactosylceramide is converted to Glucosylceramide (catalysed by GLB1 (TMPPE); PMID 29090099)
37. (ceramides, Phosphatidylcholines) is converted to sphingomyelins (catalysed by SGMS2; PMID 34064003)
38. (ceramides, Phosphatidylcholines) leads to diacylglycerols (catalysed by SGMS2; PMID 34064003)
39. sphingomyelins is converted to ceramides (catalysed by SMPD3; PMID 27812877)
40. diacylglycerols stimulates (PRKCA, PRKCB) (PMID 34064003)
41. (PRKCA, PRKCB) stimulates p53 (PMID 34064003)
42. (PRKCA, PRKCB) stimulates P38 (PMID 34064003)
43. P38 stimulates ([Senescence], [SASP], [NF-κB]) (PMID 34064003)
44. DNA damage stimulates p53 (PMID 30060809)
45. RB1 is converted to RB1 (stimulated by Sphingosine, (PP1, PP2); PMID 30108193)
46. RB1 is converted to RB1 (stimulated by (CDK4, CDK2); PMID 30108193)
47. RB1 stimulates [Senescence] (PMID 30108193)
48. RB1 inhibits E2F1
49. E2F1 stimulates Proliferation

Members (27): CDK4, SPHK1, TERT, PRKCA, RB1, PRKCB, KDSR, S1PR5, S1PR2, S1PR1, CERS4, GBA1, SGMS2, CDKN1A, SMPD3, SGPP1, UGCG, MTOR, CERS2, DEGS1, SPTLC1, MAPK1, CDK2, E2F1, ASAH1, TMPPE, PLCB1

Compounds: 3-ketodihydrosphingosine (CHEBI:17862), lactosylceramide (CHEBI:134507), Sphingosine-1-phosphate (CHEBI:37550), C18-dihydrosphingosine (CHEBI:16566), Glucosylceramide (CHEBI:18368), ceramides (CHEBI:17761), Phosphatidylcholines (CHEBI:49183), Dihydroceramides (CHEBI:139048), p53 (CHEBI:77731), diacylglycerols (CHEBI:18035), sphingomyelins (CHEBI:62490), serine (CHEBI:17822), Sphingosine (CHEBI:45719), Palmitoyl-CoA (CHEBI:15525)

This is the pathway: Sphingolipid metabolism in senescence
Organism: Equus caballus. WikiPathways WP5121.
This pathway was inferred from Homo sapiens pathway WP5121.gpml (WP5121_r125321) with a 90.0% conversion rate.
Classified as: aging pathway; sphingolipid metabolic pathway

Sphingolipids, which include sphingomyelins, sphingosines and ceramides are bioactive bioactive molecules present in all eukaryotic cells, are important in regulating various aspects of cell biology, such as cell cycle, proliferation, and even senescence (Trayssac et al., 2018). Evidence shows that ceramide metabolism is deregulated in cellular senescence and can even induce it. (Venable et al., 2006).

Ceramides are thought to induce senescence in a p53 dependent and independent manner by hypophosphorylated retinoblastoma protein (Lee et al., 2000; Dix 2018; Jeffries & Krupenko, 2018). Ceramides function both down- and upstream of p53 (Jeffries et al., 2018). p53 mediates the interference of the phosphorylation of retinoblastoma-like protein RBL1 and RBL through the cyclin-dependent kinase inhibitor p21 (Jeffries et & Krupenko, 2018). Additionally, p53 has been demonstrated to directly activate ceramide synthase. (Jeffries & Krupenko, 2018). Consequently, this implies a feedback mechanism between ceramides and the tumor suppressor.  Ceramide also interacts directly with human telomerase reverse transcriptase (hTERT) by inhibiting it, therefore causing telomere instability (Hannun & Obeid, 2002; Deevska et al., 2021). 

Ceramides activate protein phosphatase 1 and 2A (PP1 and PP2A), which increases the levels of p21 (Trayssac et al., 2018). This then inhibits the cyclin dependent kinase 2 (CDK2) and CDK4. As a consequence, the retinoblastoma protein is hypophosphorylated and induces senescence (Lee et al., 2000; Dix 2018). The hypophosphorylated retinoblastoma protein leads to the inhibition of E2F (Dix, 2018; Jeffries & Krupenko, 2018). This group of genes is normally responsible for cell proliferation and therefore their inhibition causes senescence (Dix 2018). In addition to that, PP1 and PP2A directly interfere with Rb by dephosphorylating it (Dix 2018). These two phosphatases also inhibit the mTOR pathway that is associated with cell proliferation (Millner & Atilla-Gokcumen, 2020).

Sphingosine-1-phosphate (S1P) is thought to induce cell proliferation and migration by binding to S1PR1 and S1PR5. This is downregulated in senescence (Trayssac et al., 2018). In cellular senescence, S1P has been shown to be depleted as a result of a downregulation of sphingosine kinase 1 (SPHK1), induced by p53. The downregulation of SK1 is thought to be due to its degradation induced by p53 (Kim et al., 2019). Moreover, S1P has hTERT as a direct target and promotes its stability (Magali et al., 2021). Furthermore, there is an increase in S1P binding to the S1P receptor 2 (S1PR2), which has been associated with the release of pro-inflammatory cytokines and therefore the SASP. S1P is also thought to inhibit ceramide synthase 2 (CERS2), which catalyzes the conversion of sphingosine into ceramide (Magali et al., 2021). 

Sphingosine is increased in senescence cells by the increase of S1P-phopshatase (SGPP1) and the increase in acid ceramidase ASAH-1 SGPP1 catalyzes the conversion of S1P to sphingosine, while ASAH-1 catalyzes the conversion of ceramide to sphingosine (Munk et al., 2021; Kim et al., 2019). This causes the dephosphorylation of retinoblastoma protein, which further causes senescence (Trayssac et al., 2018).

Ceramide can be synthesized de novo starting with the conversion of palmitoyl-CoA and serine to 3-ketodihydrosphingosine. Upregulation of ceramide synthase 4 (CERS4), which converts dihydro-sphingosine into dihydro-ceramide. CERS4 has been thought to be a key enzyme in two types of senescence: OIS and replicative senescence, by mediating its effects through the PP1-Rb-E2F axis (Dix, 2018)

Galactosidase β1 (GLB1) and in glucosylceramidase (GBA), which catalyze the conversion of lactosylceramide to glucosylceramide and the conversion of glucosylceramide to ceramide, respectively, are upregulated in cellular senescence. Additionally, there is a decrease in glucosylceramidase synthase, which catalyzes the formation of glucosylceramide from ceramide (Flor et al., 2017).

Activation of p53, due to DNA damage, leads to an increase of neutral sphingomyelinase 2 (nSMase 2) (Deevska et al., 2021; Jeffries & Krupenko, 2018). Moreover, it has been noted that in senescent cells, there are elevated levels of neutral sphingomyelinases ( Millner & Atilla-Gokcumen, 2020). These enzymes catalyze the conversion of sphingomyelin to ceramide (Gey & Seeger, 2013).

Elevated ceramide levels result in elevated diacylglycerol (DAG) levels (Deevska et al., 2021). These two lipids are linked by sphingomyelin synthase 2 (SGMS2). SGMS2 catalyzes the transfer of a phosphorycholine group from phosphatidylcholine to ceramide, yielding sphingomyelin and DAG.  In cellular senescence, SMS was found to be overexpressed. This caused an increase in DAG which caused the chronic activation of its downstream effectors. This causes the downregulation of protein kinase C α and β (PKCα and β) via the prolonged activation of phospholipase C. The consequences of this is the activation of p53 and p38, leading to SASP and senescence (Deevska et al., 2021).

Linked pathways: Senescence; SASP; Oncogene induced senescence; NF-κB
Diagram labels: de novo biosynthesis; salvage pathway; hydrolysis of complex sphingolipids
References:
- Kim MK et al. (2019) Links between accelerated replicative cellular senescence and down-regulation of SPHK1 transcription. BMB Rep. PMID 30885289
- Munk R et al. (2021) Acid ceramidase promotes senescent cell survival. Aging (Albany NY). PMID 34102611
- Hannun YA et al. (2002) The Ceramide-centric universe of lipid-mediated cell regulation: stress encounters of the lipid kind. J Biol Chem. PMID 12011103
- Dix FL (2018) Ceramide synthase 4: a novel metabolic regulator of oncogene-induced senescence The University of Edinburgh [PhD thesis].
- Gault CR et al. (2010) An overview of sphingolipid metabolism: from synthesis to breakdown. Adv Exp Med Biol. PMID 20919643
- Trayssac M et al. (2021) Targeting sphingosine kinase 1 (SK1) enhances oncogene-induced senescence through ceramide synthase 2 (CerS2)-mediated generation of very-long-chain ceramides. Cell Death Dis. PMID 33414460
- Dix FL (2018) Ceramide synthase 4: a novel metabolic regulator of oncogene-induced senescence. The University of Edinburgh [PhD thesis].
- Deevska G et al. (2021) Onset of Senescence and Steatosis in Hepatocytes as a Consequence of a Shift in the Diacylglycerol/Ceramide Balance at the Plasma Membrane. Cells. PMID 34064003
- Millner A et al. (2020) Lipid Players of Cellular Senescence. Metabolites. PMID 32839400
- Weinstein IB (1985) Cell culture studies on the mechanism of action of chemical carcinogens and tumor promoters. Carcinog Compr Surv. PMID 4064003
- Flor AC et al. (2017) A signature of enhanced lipid metabolism, lipid peroxidation and aldehyde stress in therapy-induced senescence. Cell Death Discov. PMID 29090099
- Jeffries KA et al. (2018) Ceramide Signaling and p53 Pathways. Adv Cancer Res. PMID 30060809
- Gey C et al. (2017) Metabolic Changes Investigated by Proton NMR Spectroscopy in Cells Undergoing Oncogene-Induced Senescence. Methods Mol Biol. PMID 27812877
- Trayssac M et al. (2018) Role of sphingolipids in senescence: implication in aging and age-related diseases. J Clin Invest. PMID 30108193